Organism: Spirosoma telluris. Proteins placed by automatic annotation (unreviewed entries).

Sub-pathway: iminoaspartate from L-aspartate (oxidase route)
Step 1 of 1: L-aspartate oxidase (EC 1.4.3.16). Genes: nadB (HMF3257_23980, A0A327NRL3)
  L-aspartate + O2 = iminosuccinate + H2O2 [RHEA:25876]

Sub-pathway: nicotinate D-ribonucleotide from nicotinate
Step 1 of 1: nicotinate phosphoribosyltransferase (EC 6.3.4.21). Genes: HMF3257_34730 (A0A327NRD8)
  5-phospho-alpha-D-ribose 1-diphosphate + nicotinate + ATP + H2O = nicotinate beta-D-ribonucleotide + ADP + phosphate + diphosphate [RHEA:36163]

Sub-pathway: quinolinate from L-kynurenine
Step 2 of 3: kynureninase (EC 3.7.1.3). Genes: kynU (HMF3257_08770, A0A327NHS1)
  L-kynurenine + H2O = anthranilate + L-alanine + H(+) [RHEA:16813]
  3-hydroxy-L-kynurenine + H2O = 3-hydroxyanthranilate + L-alanine + H(+) [RHEA:25143]

Sub-pathway: quinolinate from iminoaspartate
Step 1 of 1: quinolinate synthase (EC 2.5.1.72). Genes: nadA (HMF3257_23995, A0A327NMN8)
  iminosuccinate + dihydroxyacetone phosphate = quinolinate + phosphate + 2 H2O + H(+) [RHEA:25888]

Sub-pathway: nicotinate D-ribonucleotide from quinolinate
Step 1 of 1: nicotinate-nucleotide diphosphorylase (carboxylating) (EC 2.4.2.19). Genes: nadC (HMF3257_23840, A0A327NRJ7)
  nicotinate beta-D-ribonucleotide + CO2 + diphosphate = quinolinate + 5-phospho-alpha-D-ribose 1-diphosphate + 2 H(+) [RHEA:12733]

Sub-pathway: deamido-NAD(+) from nicotinate D-ribonucleotide
Step 1 of 1: nicotinate-nucleotide adenylyltransferase (EC 2.7.7.18). Genes: nadD (HMF3257_23150, A0A327NRC0)
  nicotinate beta-D-ribonucleotide + ATP + H(+) = deamido-NAD(+) + diphosphate [RHEA:22860]

Pathway: NAD(+) biosynthesis (cofactor biosynthesis) in Spirosoma telluris.
